Organism: Rattus norvegicus (translated from human by orthology)

Regulation collected from pathway and interaction resources:
1. Signalling regulators without a cited paper, each activates [this gene product]: Zfp202 [Wang]
2. B0BMU5 represses transcription of [this gene product] [ExTRI, IntAct, NTNU.Curated, SIGNOR, DoRothEA confidence D; PMID 19736317, 22795133]
3. A6ILF7 represses transcription of [this gene product] [SIGNOR; PMID 22795133]
4. A6JXQ3 induces transcription of [this gene product] [Pavlidis2021; PMID 25851587]
5. Ezh2 induces transcription of [this gene product] [IntAct; PMID 27728805]

Target: A6JFJ9
Identifier: A6JFJ9